# Propanoate metabolism - Marinithermus hydrothermalis
KEGG pathway mhd00640
Organism: Marinithermus hydrothermalis (Prokaryotes > Bacteria > Deinococcota > Marinithermus)
Projected from a reference pathway through KEGG orthologs, so not all of it need apply to this organism.
Class: Metabolism > Carbohydrate metabolism

Propanoyl-CoA metabolism, propanoyl-CoA => succinyl-CoA (module M00741, partly present):
1. Propanoyl-CoA => (S)-Methylmalonyl-CoA. Reaction R01859. No gene is listed for this step.
2. (S)-Methylmalonyl-CoA <=> (R)-Methylmalonyl-CoA. (R)-Methylmalonyl-CoA <=> (S)-Methylmalonyl-CoA (R02765, EC 5.1.99.1). Catalysed by methylmalonyl-CoA/ethylmalonyl-CoA epimerase: Marky_0409.
3. (R)-Methylmalonyl-CoA <=> Succinyl-CoA (R00833, EC 5.4.99.2). Catalysed by methylmalonyl-CoA mutase, N-terminal domain: Marky_1004, Marky_1414; methylmalonyl-CoA mutase, C-terminal domain: Marky_1003.

Further reactions:
* Propenoyl-CoA <=> 3-Hydroxypropionyl-CoA. 3-Hydroxypropionyl-CoA <=> Propenoyl-CoA + H2O (R03045, EC 4.2.1.17). Catalysed by enoyl-CoA hydratase: Marky_1278.
* Oxaloacetate + Propanoyl-CoA <=> 2-Methylcitrate. 2-Methylcitrate + CoA <=> Propanoyl-CoA + Oxaloacetate + H2O (R00931, EC 2.3.3.5). Catalysed by 2-methylcitrate synthase: Marky_1069.
* 2-Methylcitrate => (Z)-But-2-ene-1,2,3-tricarboxylate. 2-Methylcitrate <=> (Z)-But-2-ene-1,2,3-tricarboxylate + H2O (R04424, EC 4.2.1.79). Catalysed by 2-methylcitrate dehydratase: Marky_0163.
* (Z)-But-2-ene-1,2,3-tricarboxylate <=> (2S,3R)-3-Hydroxybutane-1,2,3-tricarboxylate. (2S,3R)-3-Hydroxybutane-1,2,3-tricarboxylate <=> (Z)-But-2-ene-1,2,3-tricarboxylate + H2O (R04425, EC 4.2.1.99). Catalysed by aconitate hydratase A / 2-methylisocitrate dehydratase: Marky_1058.
* (2S,3R)-3-Hydroxybutane-1,2,3-tricarboxylate <=> Succinate. (2S,3R)-3-Hydroxybutane-1,2,3-tricarboxylate <=> Pyruvate + Succinate (R00409, EC 4.1.3.30). Catalysed by isocitrate/methylisocitrate lyase: Marky_1224; methylisocitrate lyase: Marky_0162.
* Propanoyl-CoA <=> Propionyladenylate. Propionyladenylate + CoA <=> AMP + Propanoyl-CoA (R00926, EC 6.2.1.1). Catalysed by acetyl-CoA synthetase: Marky_1370, Marky_1612, Marky_1817, Marky_1818.
* Propionyladenylate <=> Propanoate. ATP + Propanoate <=> Diphosphate + Propionyladenylate (R01354, EC 6.2.1.1). Catalysed by acetyl-CoA synthetase: Marky_1370, Marky_1612, Marky_1817, Marky_1818.
* Thiamin diphosphate + 2-Oxobutanoate => 2-(alpha-Hydroxypropyl)thiamine diphosphate. 2-Oxobutanoate + Thiamin diphosphate <=> 2-(alpha-Hydroxypropyl)thiamine diphosphate + CO2 (R10996, EC 1.2.4.4). Catalysed by 2-oxoisovalerate dehydrogenase E1 component subunit alpha: Marky_0710; 2-oxoisovalerate dehydrogenase E1 component subunit beta: Marky_0709.
* 2-(alpha-Hydroxypropyl)thiamine diphosphate + Enzyme N6-(lipoyl)lysine <=> Enzyme N6-(S-propyldihydrolipoyl)lysine + Thiamin diphosphate (R10997, EC 1.2.4.4). Catalysed by 2-oxoisovalerate dehydrogenase E1 component subunit alpha: Marky_0710; 2-oxoisovalerate dehydrogenase E1 component subunit beta: Marky_0709.
* Enzyme N6-(S-propyldihydrolipoyl)lysine => Enzyme N6-(dihydrolipoyl)lysine + Propanoyl-CoA. Propanoyl-CoA + Enzyme N6-(dihydrolipoyl)lysine <=> CoA + Enzyme N6-(S-propyldihydrolipoyl)lysine (R10998, EC 2.3.1.168). Catalysed by 2-oxoisovalerate dehydrogenase E2 component (dihydrolipoyl transacylase): Marky_0708.
* Enzyme N6-(dihydrolipoyl)lysine => Enzyme N6-(lipoyl)lysine. Enzyme N6-(dihydrolipoyl)lysine + NAD+ <=> Enzyme N6-(lipoyl)lysine + NADH + H+ (R07618, EC 1.8.1.4). Catalysed by dihydrolipoyl dehydrogenase: Marky_0707, Marky_1857.
* Propanoate <=> Propanoyl phosphate. ATP + Propanoate <=> ADP + Propanoyl phosphate (R01353, EC 2.7.2.1). Catalysed by acetate kinase: Marky_1410.
* beta-Alanine <=> 3-Oxopropanoate. beta-Alanine + 2-Oxoglutarate <=> 3-Oxopropanoate + L-Glutamate (R00908, EC 2.6.1.19). Catalysed by 4-aminobutyrate aminotransferase: Marky_1080.
* Acetyl-CoA => Malonyl-CoA. ATP + Acetyl-CoA + HCO3- <=> ADP + Orthophosphate + Malonyl-CoA (R00742, EC 6.4.1.2). Catalysed by acetyl-CoA carboxylase, biotin carboxylase subunit: Marky_0820; acetyl-CoA carboxylase carboxyl transferase subunit alpha: Marky_0372; acetyl-CoA carboxylase carboxyl transferase subunit beta: Marky_0371; acetyl-CoA carboxylase biotin carboxyl carrier protein: Marky_0819.
* Succinate <=> Succinyl-CoA. ATP + Succinate + CoA <=> ADP + Orthophosphate + Succinyl-CoA (R00405, EC 6.2.1.5). Catalysed by succinyl-CoA synthetase alpha subunit: Marky_1374; succinyl-CoA synthetase beta subunit: Marky_1375.
* 2-Hydroxybutanoic acid <=> 2-Oxobutanoate. 2-Hydroxybutanoic acid + NAD+ <=> 2-Oxobutanoate + NADH + H+ (R01000, EC 1.1.1.27). Catalysed by L-lactate dehydrogenase: Marky_0239.
* Glycerone phosphate => Methylglyoxal. Glycerone phosphate <=> Methylglyoxal + Orthophosphate (R01016, EC 4.2.3.3). Catalysed by methylglyoxal synthase: Marky_0332.

Compounds on the reference map, across all species:
Acetyl-CoA; Succinate; Thiamin diphosphate; Malonyl-CoA; Succinyl-CoA; beta-Alanine; Propanoyl-CoA; 2-Oxobutanoate; Glycerone phosphate; Propanoate; (S)-Lactate; 3-Oxopropanoate; (S)-Lactaldehyde; Propanal; Acrylic acid; Methylglyoxal; Propane-1,2-diol; (S)-Methylmalonyl-CoA; Propynoate; Lactoyl-CoA; Propenoyl-CoA; 3-Hydroxypropanoate; (R)-Methylmalonyl-CoA; Methylmalonate; 2-Methylcitrate; beta-Alanyl-CoA; Propanoyl phosphate; (Z)-But-2-ene-1,2,3-tricarboxylate; (2S,3R)-3-Hydroxybutane-1,2,3-tricarboxylate; Hydroxyacetone; 3-Hydroxypropionyl-CoA; Propane-1-ol; Propionyladenylate; 2-Hydroxybutanoic acid; 3-Oxopropionyl-CoA; (S)-Methylmalonate semialdehyde; Enzyme N6-(lipoyl)lysine; Enzyme N6-(dihydrolipoyl)lysine; 2-(alpha-Hydroxypropyl)thiamine diphosphate; Enzyme N6-(S-propyldihydrolipoyl)lysine; 2-Methyl-trans-aconitate

Modules complete in this genome:
* Methylcitrate cycle (M00982)

Related pathways:
* Glycolysis / Gluconeogenesis; Citrate cycle (TCA cycle); Glycine, serine and threonine metabolism; Cysteine and methionine metabolism; Valine, leucine and isoleucine degradation; beta-Alanine metabolism; Pyruvate metabolism; C5-Branched dibasic acid metabolism; Pantothenate and CoA biosynthesis
